Cell cycle organisation > mitosis and meiosis > chromosome segregation > kinetochore proteins > NDC80 outer kinetochore complex > component NUF2
Trifolium pratense, MapMan bin assignment (PLAZA 5.0)

Identifier: 13.3.2.3.2.2
Parent bin: Cell cycle organisation > mitosis and meiosis > chromosome segregation > kinetochore proteins > NDC80 outer kinetochore complex

Genes assigned to this bin (7):
TPR.G23101, TPR.G28353, TPR.G31804, TPR.G37878, TPR.G37996, TPR.G38758, TPR.G7268
